Protein lipoylation via exogenous pathway in Sporormia fimetaria CBS 119925

Class: Protein modification. Proteins placed by automatic annotation (unreviewed entries).

Other members. Genes: M011DRAFT_405907 (A0A6A6V737)
